Organism: Streptomyces roseochromogenus subsp. oscitans DS 12.976. Proteins placed by automatic annotation (unreviewed entries).

Sub-pathway: L-valine from pyruvate
Step 1 of 4: acetolactate synthase (EC 2.2.1.6). Genes: M878_12740 (V6KNB7), M878_12735 (V6KQ64)
  2 pyruvate + H(+) = (2S)-2-acetolactate + CO2 [RHEA:25249]
Step 2 of 4: ketol-acid reductoisomerase (NADP(+)) (EC 1.1.1.86); ketol-acid reductoisomerase [NAD(P)(+)] (EC 1.1.1.383). Genes: ilvC (M878_12730, V6KN26)
  (2R)-2,3-dihydroxy-3-methylbutanoate + NADP(+) = (2S)-2-acetolactate + NADPH + H(+) [RHEA:22068]
  (2R,3R)-2,3-dihydroxy-3-methylpentanoate + NADP(+) = (S)-2-ethyl-2-hydroxy-3-oxobutanoate + NADPH + H(+) [RHEA:13493]
Step 3 of 4: dihydroxy-acid dehydratase (EC 4.2.1.9). Genes: ilvD (M878_18530, V6KDV8)
  (2R)-2,3-dihydroxy-3-methylbutanoate = 3-methyl-2-oxobutanoate + H2O [RHEA:24809]
  (2R,3R)-2,3-dihydroxy-3-methylpentanoate = (S)-3-methyl-2-oxopentanoate + H2O [RHEA:27694]
Step 4 of 4: branched-chain-amino-acid transaminase (EC 2.6.1.42). Genes: M878_12665 (V6KNG7)
  L-isoleucine + 2-oxoglutarate = (S)-3-methyl-2-oxopentanoate + L-glutamate [RHEA:24801]
  L-valine + 2-oxoglutarate = 3-methyl-2-oxobutanoate + L-glutamate [RHEA:24813]
  L-leucine + 2-oxoglutarate = 4-methyl-2-oxopentanoate + L-glutamate [RHEA:18321]

Pathway: L-valine biosynthesis (amino-acid biosynthesis) in Streptomyces roseochromogenus subsp. oscitans DS 12.976.
